Organism: Tenuifilum thalassicum. Proteins placed by automatic annotation (unreviewed entries).

Member: glucose-6-phosphate isomerase (EC 5.3.1.9). Genes: pgi (FHG85_02840, A0A7D4C7U8)
  alpha-D-glucose 6-phosphate = beta-D-fructose 6-phosphate [RHEA:11816]
Member: triose-phosphate isomerase (EC 5.3.1.1). Genes: tpiA (FHG85_09095, A0A7D3Y0D5)
  D-glyceraldehyde 3-phosphate = dihydroxyacetone phosphate [RHEA:18585]
Member: phosphoenolpyruvate carboxykinase (ATP) (EC 4.1.1.49). Genes: pckA (FHG85_09125, A0A7D4BF30)
  oxaloacetate + ATP = phosphoenolpyruvate + ADP + CO2 [RHEA:18617]

Pathway: gluconeogenesis (carbohydrate biosynthesis) in Tenuifilum thalassicum.
